Organism: Pedobacter psychroterrae. Proteins placed by automatic annotation (unreviewed entries).

Sub-pathway: AMP from IMP
Step 1 of 2: adenylosuccinate synthase (EC 6.3.4.4). Genes: purA (EZ437_18060, A0A4R0NH14)
  IMP + L-aspartate + GTP = N(6)-(1,2-dicarboxyethyl)-AMP + GDP + phosphate + 2 H(+) [RHEA:15753]
Step 2 of 2: adenylosuccinate lyase (EC 4.3.2.2). Genes: EZ437_18785 (A0A4R0ND10)
  N(6)-(1,2-dicarboxyethyl)-AMP = fumarate + AMP [RHEA:16853]
  (2S)-2-[5-amino-1-(5-phospho-beta-D-ribosyl)imidazole-4-carboxamido]succinate = 5-amino-1-(5-phospho-beta-D-ribosyl)imidazole-4-carboxamide + fumarate [RHEA:23920]

Pathway: AMP biosynthesis via de novo pathway (purine metabolism) in Pedobacter psychroterrae.
